Organism: Thermoanaerobacter kivui. Proteins placed by automatic annotation (unreviewed entries).

Member: glycerol-3-phosphate dehydrogenase [NAD(P)(+)] (EC 1.1.1.94); glycerol-3-phosphate dehydrogenase (NAD(+)) (EC 1.1.1.8). Genes: gpsA (TKV_c15130, A0A097AS87)
  sn-glycerol 3-phosphate + NAD(+) = dihydroxyacetone phosphate + NADH + H(+) [RHEA:11092]
  sn-glycerol 3-phosphate + NADP(+) = dihydroxyacetone phosphate + NADPH + H(+) [RHEA:11096]

Pathway: glycerophospholipid metabolism (membrane lipid metabolism) in Thermoanaerobacter kivui.
